Vitamin B2 metabolism in Syntrophus gentianae DSM 8423
Subsystem of AGORA2 Syntrophus gentianae DSM 8423, a genome-scale metabolic model of Syntrophus gentianae DSM 8423, version 2.01. It holds 10 reactions and 8 genes.

reaction | equation | compartment | EC | gene rule | PMID
DB4PS: 3,4-Dihydroxy-2-butanone-4-phosphate synthase | D-ribulose 5-phosphate(2-) => 3,4-dihydroxy-2-butanone 4-phosphate + Formate + proton | cytosol | 4.1.99.12 | BMY10_RS13775 and BMY10_RS13775 | -
RBFSa: riboflavin synthase | 4-(1-D-Ribitylamino)-5-aminouracil + 3,4-dihydroxy-2-butanone 4-phosphate => 6,7-Dimethyl-8-(1-D-ribityl)lumazine + 2 Water + hydrogenphosphate | cytosol | 2.5.1.9 | BMY10_RS13770 | -
RBFSb: riboflavin synthase | 2 6,7-Dimethyl-8-(1-D-ribityl)lumazine => 4-(1-D-Ribitylamino)-5-aminouracil + Riboflavin | cytosol | 2.5.1.9 | BMY10_RS13780 | -
RBFK: Riboflavin Kinase | ATP + Riboflavin => ADP + FMN + proton | cytosol | 2.7.1.26 | BMY10_RS05845 and BMY10_RS05845 | -
FMNAT: FMN Adenylyltransferase | ATP + FMN + proton => Flavin adenine dinucleotide oxidized + Diphosphate | cytosol | 2.7.7.2 | BMY10_RS05845 and BMY10_RS05845 | -
GTPCII: GTP cyclohydrolase II | GTP + 3 Water => 2,5-Diamino-6-hydroxy-4-(5-phosphoribosylamino)-pyrimidine + Formate + 2 proton + Diphosphate | cytosol | 3.5.4.25 | BMY10_RS13775 | -
DHPPDA: diaminohydroxyphosphoribosylaminopyrimidine deaminase | 2,5-Diamino-6-hydroxy-4-(5-phosphoribosylamino)-pyrimidine + Water + proton => 5-Amino-6-(5-phosphoribosylamino)uracil + Ammonium | cytosol | 3.5.4.26 | (BMY10_RS03750 or BMY10_RS12050) and (BMY10_RS03750 or BMY10_RS12050) | -
APRAUR: 5-amino-6-(5-phosphoribosylamino)uracil reductase | 5-Amino-6-(5-phosphoribosylamino)uracil + proton + Nicotinamide adenine dinucleotide phosphate - reduced => 5-Amino-6-(5-phosphoribitylamino)uracil + Nicotinamide adenine dinucleotide phosphate | cytosol | 1.1.1.193 | BMY10_RS12050 or BMY10_RS03750 | -
GTPDPK: GTP diphosphokinase | ATP + GTP => AMP + Guanosine 3-diphosphate 5-triphosphate + proton | cytosol | 2.7.6.5 | BMY10_RS13585 | -
NTD5_a: 5-Nucleotidase (dTMP) | Water + NMN => hydrogenphosphate + N-Ribosylnicotinamide | cytosol | 3.1.3.35, 3.1.3.5, 3.1.3.89 | BMY10_RS15230 | -